Mycolic acid biosynthesis - Campylobacter armoricus
KEGG pathway carm00074
Organism: Campylobacter armoricus (Prokaryotes > Bacteria > Campylobacterota > Campylobacter)
Derived from the reference map by orthology, which does not show that the pathway is active here.
Class: Metabolism > Lipid metabolism

Reactions
- Malonyl-CoA + Acyl-carrier protein => Malonyl-[acyl-carrier protein]. Malonyl-CoA + Acyl-carrier protein <=> CoA + Malonyl-[acyl-carrier protein] (R01626, EC 2.3.1.39). Catalysed by [acyl-carrier-protein] S-malonyltransferase: fabD (CARM_0173).
- Apo-[acyl-carrier protein] => Acyl-carrier protein. CoA + Apo-[acyl-carrier protein] <=> Adenosine 3',5'-bisphosphate + Acyl-carrier protein (R01625, EC 2.7.8.7). Catalysed by holo-[acyl-carrier protein] synthase: acpS (CARM_0246).
